developmental and epileptic encephalopathy 36
Mus musculus, Rat Genome Database disease ontology annotations

A developmental and epileptic encephalopathy characterized by X-linked dominant inheritance of infantile onset of seizures, delayed psychomotor development and in some patients dysmorphic features that has material basis in heterozygous mutation in the ALG13 gene on chromosome Xq23.

Identifier: DOID:0080470
Synonyms: ALG13-RELATED CONDITION; DEE36; early infantile epileptic encephalopathy 36; EIEE36
Parent terms: is a congenital disorder of glycosylation type I; is a early infantile epileptic encephalopathy; is a X-linked dominant disease; is a developmental and epileptic encephalopathy
Evidence codes: ISO sequence orthology

Genes annotated directly (1):
- Alg13 (asparagine-linked glycosylation 13): ISO from OMIM; ISO from ClinVar PMID:16199547
